One subsystem of Gut microbiome atlas model msp_0591, a genome-scale metabolic model of unclassified Lachnoclostridium (metagenomic species pangenome msp_0591): 10 reactions.
The model file names no subsystems; reactions are grouped by the subsystem or pathway that their identifiers have in BiGG, VMH, KEGG or MetaCyc, so a group may be only a fragment of its pathway.

reaction | equation | compartment | EC | gene rule | PMID
sn-Glycero-3-phosphocholine glycerophosphohydrolase | H2O + Glycerophosphocholine => Glycerol-3-phosphate + Choline | cytosol | 3.1.4.2, 3.1.4.46 | - | -
sn-Glycerol-3-phosphate:(acceptor) 2-oxidoreductase | FAD + Glycerol-3-phosphate <=> Glycerone-phosphate + FADH2 | cytosol | 1.1.99.5 | - | -
sn-Glycerol-3-phosphate:NAD+ 2-oxidoreductase | NADH + H+ + Glycerone-phosphate => NAD + Glycerol-3-phosphate | cytosol | 1.1.1.8, 1.1.1.94, 1.1.1.261 | - | -
CTP:sn-glycerol-3-phosphate cytidylyltransferase | CTP + Glycerol-3-phosphate <=> PPi + CDPglycerol | cytosol | 2.7.7.39 | - | -
CDPdiacylglycerol:sn-glycerol-3-phosphate 3-phosphatidyltransferase | Glycerol-3-phosphate + CDP-diacylglycerol => CMP + Phosphatidylglycerophosphate | cytosol | 2.7.8.5 | - | -
sn-Glycero-3-phosphoethanolamine glycerophosphohydrolase | H2O + Glycerophosphoethanolamine => Glycerol-3-phosphate + Aminoethanol | cytosol | 3.1.4.2, 3.1.4.46 | - | -
CTP:choline-phosphate cytidylyltransferase | CTP + Phosphocholine <=> PPi + CDPcholine | cytosol | 2.7.7.15 | - | -
CTP:phosphatidate cytidyltransferase | CTP + 1,2-diacyl-sn-glycerol 3-phosphate <=> PPi + CDP-diacylglycerol | cytosol | 2.7.7.41 | - | -
Phsophatidyl-L-serine carboxy-lyase | H+ + ps_BS => CO2 + Phosphatidylethanolamine | cytosol | 4.1.1.65 | - | -
cardiolipin synthase | 2 Phosphatidylglycerol <=> Glycerol + Cardiolipin | cytosol | 2.7.8.- | - | -

Subsystem: Glycerophospholipid metabolism